# Secondary metabolism > phenolics > flavonoid biosynthesis > flavonol glycosides > flavonol-3-O-rhamnosyltransferase

Organism: Pisum sativum
Source: MapMan bin assignment (PLAZA 5.0)

Genes assigned to this bin (5):
Psat0ss9363g0080 Psat0ss9363g0120 Psat1g214440 Psat4g012280 Psat7g102240

Identifier: 9.2.2.7.2
Parent bin: Secondary metabolism > phenolics > flavonoid biosynthesis > flavonol glycosides
